Organism: Fragaria vesca
Source: MapMan bin assignment (PLAZA 5.0)

Component (2):
FvH4_5g15360, FvH4_4g07280

Component (1):
FvH4_2g00270

MapMan bin: RNA processing > RNA modification > adenosine deamination > TAD2-TAD3 tRNA adenosine deaminase complex
Identifier: 16.5.1.2
Parent bin: RNA processing > RNA modification > adenosine deamination
Child terms with annotated genes: RNA processing > RNA modification > adenosine deamination > TAD2-TAD3 tRNA adenosine deaminase complex > component TAD2 (2); RNA processing > RNA modification > adenosine deamination > TAD2-TAD3 tRNA adenosine deaminase complex > component TAD3 (1)
